Organism: Paenibacillus larvae subsp. larvae DSM 25430. Proteins placed by automatic annotation (unreviewed entries).

Sub-pathway: D-alanine from L-alanine
Step 1 of 1: alanine racemase (EC 5.1.1.1). Genes: alr (ERIC2_c04300, V9W5A9)
  L-alanine = D-alanine [RHEA:20249]

Pathway: D-alanine biosynthesis (amino-acid biosynthesis) in Paenibacillus larvae subsp. larvae DSM 25430.
